Oribacterium_sp._NK2B42_[OrispNK2B42_FD]-draft (thh32/MiMiC2): cob(II)yrinate a,c-diamide biosynthesis I (early cobalt insertion)
Organism: Oribacterium sp. NK2B42
4 reactions and 2 genes.

- 2 S-Adenosyl-L-methionine + UroporphyrinogenIII ⇌ H+ + 2 S-Adenosyl-homocysteine + Precorrin 2 in the cytosol. S-Adenosyl-L-methionine:uroporphyrin-III C-methyltransferase (EC 2.1.1.107), encoded by scaffold00041_5283_5954.
- S-Adenosyl-L-methionine + UroporphyrinogenIII ⇌ H+ + S-Adenosyl-homocysteine + Precorrin 1 in the cytosol. S-adenosyl-L-methionine:uroporphyrinogen-III C-methyltransferase (EC 2.1.1.107), encoded by scaffold00041_5283_5954.
- S-Adenosyl-L-methionine + Precorrin 1 ⇌ S-Adenosyl-homocysteine + Precorrin 2 in the cytosol. S-adenosyl-L-methionine:precorrin-1 C-methyltransferase (EC 2.1.1.107), encoded by scaffold00041_5283_5954.
- 2 H2O + 2 ATP + 2 L-Glutamine + Cobyrinate → 2 Phosphate + 2 H+ + 2 ADP + 2 L-Glutamate + Cob(II)yrinate diamide in the cytosol. cobyrinate:L-glutamine amido-ligase (ADP-forming) (EC 6.3.5.11), encoded by scaffold00004_138596_140128.